Organism: Pseudodonghicola xiamenensis. Proteins placed by automatic annotation (unreviewed entries).

Sub-pathway: L-ectoine from L-aspartate 4-semialdehyde
Step 1 of 3: diaminobutyrate--2-oxoglutarate transaminase (EC 2.6.1.76). Genes: ectB (GCM10010961_33980, A0A8J3MDF4)
  L-2,4-diaminobutanoate + 2-oxoglutarate = L-aspartate 4-semialdehyde + L-glutamate [RHEA:11160]
Step 2 of 3: diaminobutyrate acetyltransferase (EC 2.3.1.178). Genes: ectA (GCM10010961_33990, A0A8J3MER2)
  L-2,4-diaminobutanoate + acetyl-CoA = (2S)-4-acetamido-2-aminobutanoate + CoA + H(+) [RHEA:16901]
Step 3 of 3: ectoine synthase (EC 4.2.1.108). Genes: ectC (GCM10010961_33970, A0A8J3MEK5)
  (2S)-4-acetamido-2-aminobutanoate = L-ectoine + H2O [RHEA:17281]

Pathway: ectoine biosynthesis (amine and polyamine biosynthesis) in Pseudodonghicola xiamenensis.
